Tricarboxylic acid cycle in Rhodococcus erythropolis PR4

Class: Carbohydrate metabolism. Proteins placed by automatic annotation (unreviewed entries).

Sub-pathway: isocitrate from oxaloacetate
Step 1 of 2: citrate synthase (unknown stereospecificity) (EC 2.3.3.16); citrate (Si)-synthase (EC 2.3.3.1). Genes: gltA (RER_46120, C0ZMR2), prpC (RER_50290, C0ZQG9)
  oxaloacetate + acetyl-CoA + H2O = citrate + CoA + H(+) [RHEA:16845]
Step 2 of 2: aconitate hydratase (EC 4.2.1.3); 2-methylisocitrate dehydratase (EC 4.2.1.99). Genes: acn (RER_30680, C0ZZJ1)
  citrate = D-threo-isocitrate [RHEA:10336]
  (2S,3R)-3-hydroxybutane-1,2,3-tricarboxylate = 2-methyl-cis-aconitate + H2O [RHEA:17941]

Sub-pathway: succinyl-CoA from 2-oxoglutarate (dehydrogenase route)
Step 1 of 1: dihydrolipoyllysine-residue succinyltransferase (EC 2.3.1.61); oxoglutarate dehydrogenase (succinyl-transferring) (EC 1.2.4.2); 2-hydroxy-3-oxoadipate synthase (EC 2.2.1.5); 2-oxoglutarate decarboxylase (EC 4.1.1.71). Genes: sucA (RER_41220, C1A2J5)
  N(6)-[(R)-dihydrolipoyl]-L-lysyl-[protein] + succinyl-CoA = N(6)-[(R)-S(8)-succinyldihydrolipoyl]-L-lysyl-[protein] + CoA [RHEA:15213]
  N(6)-[(R)-lipoyl]-L-lysyl-[protein] + 2-oxoglutarate + H(+) = N(6)-[(R)-S(8)-succinyldihydrolipoyl]-L-lysyl-[protein] + CO2 [RHEA:12188]
  glyoxylate + 2-oxoglutarate + H(+) = 2-hydroxy-3-oxoadipate + CO2 [RHEA:14341]
  2-oxoglutarate + H(+) = succinate semialdehyde + CO2 [RHEA:10524]

Sub-pathway: succinate from succinyl-CoA (ligase route)
Step 1 of 1: succinate--CoA ligase (ADP-forming) (EC 6.2.1.5); succinate--CoA ligase (GDP-forming) (EC 6.2.1.4). Genes: sucD (RER_44280, C1A3F1)
  succinate + ATP + CoA = succinyl-CoA + ADP + phosphate [RHEA:17661]
  GTP + succinate + CoA = succinyl-CoA + GDP + phosphate [RHEA:22120]

Sub-pathway: fumarate from succinate (eukaryal route)
Step 1 of 1: succinate dehydrogenase (EC 1.3.5.1). Genes: sdhA (RER_20430, C0ZWL6)
  a quinone + succinate = fumarate + a quinol [RHEA:40523]

Sub-pathway: (S)-malate from fumarate
Step 1 of 1: fumarate hydratase (EC 4.2.1.2). Genes: fumC (RER_42400, C1A2W3)
  (S)-malate = fumarate + H2O [RHEA:12460]

Not placed at a step:
Other members. Genes: RER_46160 (C0ZMR6)
